EMBL GEMs Pseudoruegeria sabulilitoris GJMS 35: Methylglyoxal Metabolism
Organism: Pseudoruegeria sabulilitoris GJMS 35
5 reactions and 10 genes.
The model file names no subsystems; reactions are grouped by the subsystem or pathway that their identifiers have in BiGG, VMH, KEGG or MetaCyc, so a group may be only a fragment of its pathway.

- H+ + D-Lactaldehyde + NADH ⇌ (R)-Propane-1,2-diol + NAD+ in the cytosol. Lacaldehyde reductase (R-propane-1,2-diol forming) (EC 1.1.1.77), encoded by WP_068312695.1.
- Dihydroxyacetone phosphate → Methylglyoxal + Phosphate in the cytosol. Methylglyoxal synthase (EC 4.2.3.3), encoded by WP_068313360.1 or WP_082738933.1 (can also be spontaneous).
- H+ + Methylglyoxal + NADPH → Acetol + NADP+ in the cytosol. Aldose reductase (methylglyoxal) (EC 1.1.1.-), encoded by WP_068309742.1 or WP_068312101.1 or WP_068315242.1 or WP_068315869.1.
- Reduced glutathione + Methylglyoxal → (R)-S-Lactoylglutathione in the cytosol. Lactoylglutathione lyase (EC 4.4.1.5), encoded by WP_068309025.1 or WP_068310293.1.
- H2O + (R)-S-Lactoylglutathione → Reduced glutathione + H+ + D-Lactate in the cytosol. Hydroxyacylglutathione hydrolase (EC 3.1.2.6), encoded by WP_082739095.1.

Genes: WP_068309742.1, WP_068312101.1, WP_068315242.1, WP_068315869.1, WP_082739095.1, WP_068312695.1, WP_068309025.1, WP_068310293.1, WP_068313360.1, WP_082738933.1